One subsystem of AGORA2 Roseburia faecis ERR2230155, a genome-scale metabolic model of Roseburia faecis ERR2230155, version 2.01: 15 reactions and 18 genes.

- 2-Dehydro-3-deoxy-D-gluconate 6-phosphate <-> Glyceraldehyde 3-phosphate + Pyruvate in the cytosol. 2-dehydro-3-deoxy-D-gluconate-6-phosphate (EC 4.1.2.14), encoded by ERR2230155.contigs.RAST.CDS.653 and ERR2230155.contigs.RAST.CDS.653.
- Glyceraldehyde 3-phosphate + Sedoheptulose 7-phosphate <-> D-Erythrose 4-phosphate + D-Fructose 6-phosphate in the cytosol. Transaldolase (EC 2.2.1.2), encoded by ERR2230155.contigs.RAST.CDS.506.
- Sedoheptulose 1,7-bisphosphate <-> Dihydroxyacetone phosphate + D-Erythrose 4-phosphate in the cytosol. Sedoheptulose 1,7-bisphosphate D-glyceraldehyde-3-phosphate-lyase (EC 4.1.2.13), encoded by ERR2230155.contigs.RAST.CDS.2612.
- D-Erythrose 4-phosphate + D-xylulose 5-phosphate(2-) <-> D-Fructose 6-phosphate + Glyceraldehyde 3-phosphate in the cytosol. Transketolase (EC 2.2.1.1), encoded by (ERR2230155.contigs.RAST.CDS.508 or ERR2230155.contigs.RAST.CDS.932) or (ERR2230155.contigs.RAST.CDS.507 or ERR2230155.contigs.RAST.CDS.933).
- alpha-D-Ribose 5-phosphate + D-xylulose 5-phosphate(2-) <-> Glyceraldehyde 3-phosphate + Sedoheptulose 7-phosphate in the cytosol. Transketolase (EC 2.2.1.1), encoded by (ERR2230155.contigs.RAST.CDS.508 or ERR2230155.contigs.RAST.CDS.932) or (ERR2230155.contigs.RAST.CDS.933 or ERR2230155.contigs.RAST.CDS.507).
- ATP + Sedoheptulose 7-phosphate -> ADP + H+ + Sedoheptulose 1,7-bisphosphate in the cytosol. ATPSedoheptulose 7-phosphate 1-phosphotransferase (EC 2.7.1.11), encoded by ERR2230155.contigs.RAST.CDS.937 or ERR2230155.contigs.RAST.CDS.469 or ERR2230155.contigs.RAST.CDS.1484.
- alpha-D-Ribose 1-phosphate <-> alpha-D-Ribose 5-phosphate in the cytosol. Phosphopentomutase (EC 5.4.2.-, 5.4.2.2, 5.4.2.7), encoded by ERR2230155.contigs.RAST.CDS.1519.
- ATP + alpha-D-Ribose 5-phosphate <-> AMP + H+ + 5-Phospho-alpha-D-ribose 1-diphosphate in the cytosol. Phosphoribosylpyrophosphate Synthetase (EC 2.7.6.1), encoded by ERR2230155.contigs.RAST.CDS.1627.
- alpha-D-Ribose 5-phosphate <-> D-ribulose 5-phosphate(2-) in the cytosol. Ribose-5-Phosphate Isomerase (EC 5.3.1.6), encoded by ERR2230155.contigs.RAST.CDS.2433.
- D-ribulose 5-phosphate(2-) <-> D-xylulose 5-phosphate(2-) in the cytosol. Ribulose 5-Phosphate 3-Epimerase (EC 5.1.3.1), encoded by ERR2230155.contigs.RAST.CDS.2572 or ERR2230155.contigs.RAST.CDS.2942.
- phosphate + D-xylulose 5-phosphate(2-) -> Acetyl phosphate + Glyceraldehyde 3-phosphate + H2O in the cytosol. D-Xylulose 5-phosphate D-glyceraldehyde-3-phosphate-lyase (EC 4.1.2.22), encoded by ERR2230155.contigs.RAST.CDS.3068.
- ATP + D-ribulose -> ADP + H+ + D-ribulose 5-phosphate(2-) in the cytosol. D-Ribulokinase (EC 2.7.1.47), encoded by ERR2230155.contigs.RAST.CDS.865.
- ATP + L-Ribulose -> ADP + H+ + L-Ribulose 5-phosphate in the cytosol. L-ribulokinase (L-ribulose) (EC 2.7.1.16), encoded by ERR2230155.contigs.RAST.CDS.865.
- ATP + D-xylulose -> ADP + H+ + D-xylulose 5-phosphate(2-) in the cytosol. Xylulokinase (EC 2.7.1.17), encoded by ERR2230155.contigs.RAST.CDS.780.
- 2-Deoxy-D-ribose 1-phosphate <-> 2-deoxy-D-ribose 5-phosphate(2-) in the cytosol. 2-Deoxy-D-Ribose 1-Phosphate 1, 5-Phosphomutase Ec:5.4.2.7, encoded by ERR2230155.contigs.RAST.CDS.1519.

Subsystem: Pentose phosphate pathway